Peptidoglycan biosynthesis in Imhoffiella purpurea

Class: Cell wall biogenesis. Proteins placed by automatic annotation (unreviewed entries).

Member: D-alanine--D-alanine ligase (EC 6.3.2.4). Genes: ddl (D779_1237, W9VYM2)
  2 D-alanine + ATP = D-alanyl-D-alanine + ADP + phosphate + H(+) [RHEA:11224]
Member: UDP-N-acetylmuramate dehydrogenase (EC 1.3.1.98). Genes: murB (D779_1236, W9V7U2)
  UDP-N-acetyl-alpha-D-muramate + NADP(+) = UDP-N-acetyl-3-O-(1-carboxyvinyl)-alpha-D-glucosamine + NADPH + H(+) [RHEA:12248]
Member: glutamate racemase (EC 5.1.1.3). Genes: murI (D779_3898, W9VBA2)
  L-glutamate = D-glutamate [RHEA:12813]
Member: UDP-N-acetylmuramoyl-L-alanine--D-glutamate ligase (EC 6.3.2.9). Genes: murD (D779_1231, W9V7T7)
  UDP-N-acetyl-alpha-D-muramoyl-L-alanine + D-glutamate + ATP = UDP-N-acetyl-alpha-D-muramoyl-L-alanyl-D-glutamate + ADP + phosphate + H(+) [RHEA:16429]
Member: UDP-N-acetylglucosamine 1-carboxyvinyltransferase (EC 2.5.1.7). Genes: murA (D779_0306, W9VJX3)
  phosphoenolpyruvate + UDP-N-acetyl-alpha-D-glucosamine = UDP-N-acetyl-3-O-(1-carboxyvinyl)-alpha-D-glucosamine + phosphate [RHEA:18681]
Member: UDP-N-acetylmuramate--L-alanine ligase (EC 6.3.2.8). Genes: murC (D779_1234, W9VHG9)
  UDP-N-acetyl-alpha-D-muramate + L-alanine + ATP = UDP-N-acetyl-alpha-D-muramoyl-L-alanine + ADP + phosphate + H(+) [RHEA:23372]
Member: UDP-N-acetylmuramoyl-L-alanyl-D-glutamate--2,6-diaminopimelate ligase (EC 6.3.2.13). Genes: murE (D779_1228, W9VES4)
  UDP-N-acetyl-alpha-D-muramoyl-L-alanyl-D-glutamate + meso-2,6-diaminopimelate + ATP = UDP-N-acetyl-alpha-D-muramoyl-L-alanyl-gamma-D-glutamyl-meso-2,6-diaminopimelate + ADP + phosphate + H(+) [RHEA:23676]
Member: peptidoglycan glycosyltransferase (EC 2.4.99.28). Genes: mtgA (D779_2208, W9V5N2), D779_1662 (W9V6B7), D779_1310 (W9V7L5), mtgA (D779_3198, W9VAH1), D779_2827 (W9VB34), ftsW (D779_1232, W9VYL9), mrdB (D779_0062, W9W3V0)
  [GlcNAc-(1->4)-Mur2Ac(oyl-L-Ala-gamma-D-Glu-L-Lys-D-Ala-D-Ala)](n)-di-trans,octa-cis-undecaprenyl diphosphate + beta-D-GlcNAc-(1->4)-Mur2Ac(oyl-L-Ala-gamma-D-Glu-L-Lys-D-Ala-D-Ala)-di-trans,octa-cis-undecaprenyl diphosphate = [GlcNAc-(1->4)-Mur2Ac(oyl-L-Ala-gamma-D-Glu-L-Lys-D-Ala-D-Ala)](n+1)-di-trans,octa-cis-undecaprenyl diphosphate + di-trans,octa-cis-undecaprenyl diphosphate + H(+) [RHEA:23708]
Member: UDP-N-acetylmuramoyl-tripeptide--D-alanyl-D-alanine ligase (EC 6.3.2.10). Genes: murF (D779_1229, W9VHG3)
  D-alanyl-D-alanine + UDP-N-acetyl-alpha-D-muramoyl-L-alanyl-gamma-D-glutamyl-meso-2,6-diaminopimelate + ATP = UDP-N-acetyl-alpha-D-muramoyl-L-alanyl-gamma-D-glutamyl-meso-2,6-diaminopimeloyl-D-alanyl-D-alanine + ADP + phosphate + H(+) [RHEA:28374]
Member: phospho-N-acetylmuramoyl-pentapeptide-transferase (EC 2.7.8.13). Genes: mraY (D779_1230, W9V7E1)
  UDP-N-acetyl-alpha-D-muramoyl-L-alanyl-gamma-D-glutamyl-meso-2,6-diaminopimeloyl-D-alanyl-D-alanine + di-trans,octa-cis-undecaprenyl phosphate = di-trans,octa-cis-undecaprenyl diphospho-N-acetyl-alpha-D-muramoyl-L-alanyl-D-glutamyl-meso-2,6-diaminopimeloyl-D-alanyl-D-alanine + UMP [RHEA:28386]
Member: undecaprenyldiphospho-muramoylpentapeptide beta-N-acetylglucosaminyltransferase (EC 2.4.1.227). Genes: murG (D779_1233, W9VES9)
  di-trans,octa-cis-undecaprenyl diphospho-N-acetyl-alpha-D-muramoyl-L-alanyl-D-glutamyl-meso-2,6-diaminopimeloyl-D-alanyl-D-alanine + UDP-N-acetyl-alpha-D-glucosamine = di-trans,octa-cis-undecaprenyl diphospho-[N-acetyl-alpha-D-glucosaminyl-(1->4)]-N-acetyl-alpha-D-muramoyl-L-alanyl-D-glutamyl-meso-2,6-diaminopimeloyl-D-alanyl-D-alanine + UDP + H(+) [RHEA:31227]
Other members. Genes: D779_3826 (W9V228), D779_2614 (W9V4M4), D779_2819 (W9VBE1), D779_2331 (W9VF19), D779_1099 (W9VFD0), murJ (D779_2432, W9VIK1), mrdA (D779_0063, W9VJQ2), D779_0128 (W9VKB9), D779_0059 (W9VMA5), ftsI (D779_1227, W9VYL5)
